DUMP biosynthesis in Methanobrevibacter arboriphilus JCM 13429 = DSM 1125

Class: Pyrimidine metabolism. Proteins placed by automatic annotation (unreviewed entries).

Sub-pathway: dUMP from dCTP
Step 1 of 1: dCTP deaminase (dUMP-forming) (EC 3.5.4.30). Genes: dcd (MBBAR_23c00040, A0A1V6N0I5)
  dCTP + 2 H2O = dUMP + NH4(+) + diphosphate [RHEA:19205]
